MapMan bin: Chromatin organisation > chromatin structure > DNA wrapping > histone (H4)
Species: Lotus japonicus
Database: MapMan bin assignment (PLAZA 5.0)
Identifier: 12.1.1.4
Parent bin: Chromatin organisation > chromatin structure > DNA wrapping

Genes assigned to this bin (7):
Lj1g0022425, Lj3g0000636, Lj3g0020745, Lj3g0027100, Lj4g0013162, Lj4g0023055, Lj6g0011807
